# O-Antigen nucleotide sugar biosynthesis - Charadrius vociferus (killdeer)
KEGG pathway cvf00541
Organism: Charadrius vociferus (killdeer) (Eukaryotes > Animals > Birds > other Neoaves)
Genes are placed on KEGG's reference pathway by orthology. The organism may not use every step.
Class: Metabolism > Glycan biosynthesis and metabolism

## CMP-Neu5Ac/Neu5Gc biosynthesis, animals, UDP-GlcNAc => CMP-Neu5Ac => CMP-Neu5Gc (module M00955, complete in this genome)
Step 1: UDP-N-acetyl-alpha-D-glucosamine => N-Acetyl-D-mannosamine. UDP-N-acetyl-alpha-D-glucosamine + H2O <=> N-Acetyl-D-mannosamine + UDP (R00414, EC 3.2.1.183). Catalysed by bifunctional UDP-N-acetylglucosamine 2-epimerase / N-acetylmannosamine kinase: GNE (104295332).
Step 2: N-Acetyl-D-mannosamine => N-Acetyl-D-mannosamine 6-phosphate. ATP + N-Acetyl-D-mannosamine <=> ADP + N-Acetyl-D-mannosamine 6-phosphate (R02705, EC 2.7.1.60). Catalysed by bifunctional UDP-N-acetylglucosamine 2-epimerase / N-acetylmannosamine kinase: GNE.
Step 3: N-Acetyl-D-mannosamine 6-phosphate <=> N-Acetylneuraminate 9-phosphate. N-Acetylneuraminate 9-phosphate + Orthophosphate <=> N-Acetyl-D-mannosamine 6-phosphate + Phosphoenolpyruvate + H2O (R04435, EC 2.5.1.56, 2.5.1.57). Catalysed by sialic acid synthase: NANS (104285719).
Step 4: N-Acetylneuraminate 9-phosphate => N-Acetylneuraminate. N-Acetylneuraminate 9-phosphate + H2O <=> N-Acetylneuraminate + Orthophosphate (R01805, EC 3.1.3.29). Catalysed by N-acylneuraminate-9-phosphatase: NANP (104282309).
Step 5: N-Acetylneuraminate <=> CMP-N-acetylneuraminate. CTP + N-Acetylneuraminate <=> Diphosphate + CMP-N-acetylneuraminate (R01117, EC 2.7.7.43). Catalysed by N-acylneuraminate/3-deoxy-D-glycero-D-galacto-nononate cytidylyltransferase: CMAS (104281727).
Step 6: CMP-N-acetylneuraminate => CMP-N-glycoloylneuraminate. Reaction R01115. No gene is listed for this step.

## GDP-L-Fuc biosynthesis, GDP-Man => GDP-L-Fuc (module M01016, complete in this genome)
Step 1: GDP-mannose => GDP-4-dehydro-6-deoxy-D-mannose. GDP-mannose <=> GDP-4-dehydro-6-deoxy-D-mannose + H2O (R00888, EC 4.2.1.47). Catalysed by GDPmannose 4,6-dehydratase: GMDS (104286655).
Step 2: GDP-4-dehydro-6-deoxy-D-mannose => GDP-L-fucose. GDP-L-fucose + NADP+ <=> GDP-4-dehydro-6-deoxy-D-mannose + NADPH + H+ (R05692, EC 1.1.1.271). Catalysed by GDP-L-fucose synthase: GFUS (104283997).

## Further reactions
  UDP-glucose => UDP-glucuronate. UDP-glucose + H2O + 2 NAD+ <=> UDP-glucuronate + 2 NADH + 2 H+ (R00286, EC 1.1.1.22). Catalysed by UDPglucose 6-dehydrogenase: UGDH (104286361).
  dTDP-glucose => dTDP-4-oxo-6-deoxy-D-glucose. dTDP-glucose <=> dTDP-4-oxo-6-deoxy-D-glucose + H2O (R06513, EC 4.2.1.46). Catalysed by dTDP-glucose 4,6-dehydratase: TGDS (104292493).
  D-Mannose 6-phosphate => 3-Deoxy-D-glycero-D-galacto-non-2-ulopyranosonate 9-phosphate. Phosphoenolpyruvate + D-Mannose 6-phosphate + H2O <=> 3-Deoxy-D-glycero-D-galacto-non-2-ulopyranosonate 9-phosphate + Orthophosphate (R11439, EC 2.5.1.132). Catalysed by sialic acid synthase: NANS.
  3-Deoxy-D-glycero-D-galacto-non-2-ulopyranosonate => CMP-3-deoxy-D-glycero-D-galacto-non-2-ulopyranosonate. CTP + 3-Deoxy-D-glycero-D-galacto-non-2-ulopyranosonate <=> Diphosphate + CMP-3-deoxy-D-glycero-D-galacto-non-2-ulopyranosonate (R11441, EC 2.7.7.92). Catalysed by N-acylneuraminate/3-deoxy-D-glycero-D-galacto-nononate cytidylyltransferase: CMAS.
  D-Mannose 1-phosphate <=> GDP-mannose. GTP + D-Mannose 1-phosphate <=> Diphosphate + GDP-mannose (R00885, EC 2.7.7.13). Catalysed by mannose-1-phosphate guanylyltransferase: GMPPB (104283167), GMPPA (104285439).
  N-Glycoloyl-neuraminate <=> CMP-N-glycoloylneuraminate. CTP + N-Glycoloyl-neuraminate <=> Diphosphate + CMP-N-glycoloylneuraminate (R04215, EC 2.7.7.43). Catalysed by N-acylneuraminate/3-deoxy-D-glycero-D-galacto-nononate cytidylyltransferase: CMAS.
  Ferricytochrome b5 => Ferrocytochrome b5. NADH + 2 Ferricytochrome b5 <=> NAD+ + 2 Ferrocytochrome b5 + H+ (R00100, EC 1.6.2.2). Catalysed by cytochrome-b5 reductase: 104281731, CYB5R5 (104286058), 104288645, 104293203.
  N-Acetylneuraminate => N-Acetyl-D-mannosamine. N-Acetylneuraminate <=> N-Acetyl-D-mannosamine + Pyruvate (R01811, EC 4.1.3.3). Catalysed by N-acetylneuraminate lyase: NPL (104293364).
  D-Glucose 1-phosphate <=> UDP-glucose. UTP + D-Glucose 1-phosphate <=> Diphosphate + UDP-glucose (R00289, EC 2.7.7.9). Catalysed by UTP--glucose-1-phosphate uridylyltransferase: UGP2 (104286408).
  N-Acetyl-alpha-D-glucosamine 1-phosphate => UDP-N-acetyl-alpha-D-glucosamine. UTP + N-Acetyl-alpha-D-glucosamine 1-phosphate <=> Diphosphate + UDP-N-acetyl-alpha-D-glucosamine (R00416, EC 2.7.7.23). Catalysed by UDP-N-acetylglucosamine/UDP-N-acetylgalactosamine diphosphorylase: UAP1L1 (104291094), UAP1 (104293377).

## Compounds on the reference map, across all species
UDP-glucose; UDP-N-acetyl-alpha-D-glucosamine; GDP-mannose; D-Glucose 1-phosphate; CMP-N-acetylneuraminate; UDP-glucuronate; D-Ribulose 5-phosphate; UDP-N-acetyl-D-galactosamine; N-Acetylneuraminate; D-Mannose 6-phosphate; GDP-L-fucose; CDP-glucose; D-Mannose 1-phosphate; N-Acetyl-D-mannosamine; dTDP-4-dehydro-beta-L-rhamnose; dTDP-glucose; Ferricytochrome b5; Ferrocytochrome b5; D-Arabinose 5-phosphate; UDP-N-acetyl-D-mannosamine; 3-Deoxy-D-manno-octulosonate; CDP-4-dehydro-6-deoxy-D-glucose; GDP-4-dehydro-6-deoxy-D-mannose; CDP-abequose; UDP-L-rhamnose; UDP-L-iduronate; GDP-6-deoxy-D-talose; GDP-6-deoxy-D-mannose; dTDP-6-deoxy-beta-L-talose; dTDP-L-rhamnose; N-Glycoloyl-neuraminate; CDP-3,6-dideoxy-D-glucose; CDP-3,6-dideoxy-D-mannose; CMP-N-glycoloylneuraminate; UDP-4-dehydro-6-deoxy-D-glucose; CMP-3-deoxy-D-manno-octulosonate; N-Acetyl-D-mannosamine 6-phosphate; dTDP-4-amino-4,6-dideoxy-D-glucose; CDP-4-dehydro-3,6-dideoxy-D-glucose; dTDP-4-amino-4,6-dideoxy-D-galactose; 3-Deoxy-D-manno-octulosonate 8-phosphate; N-Acetyl-alpha-D-glucosamine 1-phosphate; UDP-N-acetyl-2-amino-2-deoxy-D-glucuronate; UDP-2-acetamido-4-dehydro-2,6-dideoxyglucose; UDP-2-acetamido-4-amino-2,4,6-trideoxy-alpha-D-glucose; Sedoheptulose 7-phosphate; dTDP-4-acetamido-4,6-dideoxy-D-glucose; UDP-N-acetyl-D-mannosaminouronate; N-Acetylneuraminate 9-phosphate; ADP-D-glycero-beta-D-manno-heptose; ADP-L-glycero-beta-D-manno-heptose; dTDP-D-fucose; D-glycero-beta-D-manno-Heptose 7-phosphate; D-glycero-beta-D-manno-Heptose 1-phosphate; D-glycero-beta-D-manno-Heptose 1,7-bisphosphate; dTDP-4-oxo-6-deoxy-D-glucose; dTDP-3-oxo-6-deoxy-D-glucose; dTDP-3-amino-3,6-dideoxy-D-glucose; UDP-N-acetyl-D-galactosaminuronic acid; UDP-L-Ara4N; UDP-L-Ara4FN; UDP-L-Ara4O; Undecaprenyl phosphate alpha-L-Ara4FN; Undecaprenyl phosphate alpha-L-Ara4N; CDP-4-dehydro-3,6-dideoxy-D-glucose epimer; CDP-ascarylose; UDP-4-keto-rhamnose; UDP-2,3-diacetamido-2,3-dideoxy-alpha-D-glucuronate; UDP-2,3-diacetamido-2,3-dideoxy-alpha-D-mannuronate; UDP-2-acetamido-2,6-dideoxy-beta-L-arabino-hexos-4-ulose; D-glycero-alpha-D-manno-Heptose 7-phosphate; D-glycero-alpha-D-manno-Heptose 1,7-bisphosphate; D-glycero-alpha-D-manno-Heptose 1-phosphate; GDP-D-glycero-alpha-D-manno-heptose; dTDP-3-amino-3,6-dideoxy-alpha-D-galactopyranose; dTDP-3-dehydro-6-deoxy-alpha-D-galactopyranose; UDP-4-amino-4,6-dideoxy-N-acetyl-beta-L-altrosamine; UDP-2,4-bis(acetamido)-2,4,6-trideoxy-beta-L-altropyranose; 2,4-Bis(acetamido)-2,4,6-trideoxy-beta-L-altropyranose; Pseudaminic acid; CMP-pseudaminic acid; dTDP-3-acetamido-3,6-dideoxy-alpha-D-galactopyranose; UDP-N,N'-diacetylbacillosamine; UDP-2-acetamido-3-amino-2,3-dideoxy-alpha-D-glucuronate; UDP-2-acetamido-2-deoxy-alpha-D-ribo-hex-3-uluronate; dTDP-4-acetamido-4,6-dideoxy-alpha-D-galactose; N,N'-Diacetyllegionaminate; CMP-N,N'-diacetyllegionaminate; 2,4-Diacetamido-2,4,6-trideoxy-D-mannopyranose; GDP-4-dehydro-3,6-dideoxy-alpha-D-mannose; GDP-beta-L-colitose; GDP-4-amino-4,6-dideoxy-alpha-D-mannose; GDP-4-acetamido-4,6-dideoxy-alpha-D-mannose; dTDP-alpha-D-fucofuranose; UDP-2-acetamido-2,6-dideoxy-beta-L-talose; UDP-2-acetamido-2,6-dideoxy-beta-L-lyxo-4-hexulose; UDP-N-acetyl-beta-L-fucosamine; 3-Deoxy-D-glycero-D-galacto-non-2-ulopyranosonate; 3-Deoxy-D-glycero-D-galacto-non-2-ulopyranosonate 9-phosphate; CMP-3-deoxy-D-glycero-D-galacto-non-2-ulopyranosonate; UDP-2-acetamido-2-deoxy-alpha-D-galacturonamide; UDP-2,3-dideoxy-2-acetamido-3-acetamidino-alpha-D-mannuronic acid; UDP-2-acetamido-4-(D-alanylamino)-2,4,6-trideoxy-alpha-D-glucopyranose; UDP-2-acetamido-4-(D-alanylamino)-2,4,6-trideoxy-alpha-D-mannopyranose; 2-Acetamido-4-(D-alanylamino)-2,4,6-trideoxy-D-mannopyranose; 5-N-Acetyl-7-N-(D-alanyl)-legionaminic acid; CMP-5-N-acetyl-7-N-(D-alanyl)-legionaminic acid; UDP-2,4-diacetamido-2,4,6-trideoxy-beta-L-idose; UDP-2,4-diacetamido-2,4,6-trideoxy-beta-L-gulose; 2,4-Diacetamido-2,4,6-trideoxy-beta-L-gulose; 5,7-Diacetamido-3,5,7,9-tetradeoxy-L-glycero-D-galacto-non-2-ulosonic acid; CMP-5,7-diacetamido-3,5,7,9-tetradeoxy-L-glycero-D-galacto-non-2-ulosonic acid; dTDP-3-acetamido-3,6-dideoxy-alpha-D-glucose; UDP-2-acetamido-2,6-dideoxy-alpha-D-galactose; UDP-2-acetamido-2,6-dideoxy-alpha-D-glucose; UDP-2,6-dideoxy-2-acetamidino-beta-L-galactose; UDP-4-amino-4,6-dideoxy-N-acetyl-beta-L-idosamine; GDP-N-formyl-alpha-D-perosamine; UDP-2-acetamido-4-amino-2,4,6-trideoxy-D-galactose; UDP-2-acetamido-2-deoxy-L-altruronic acid; UDP-N-acetyl-alpha-D-xylosamine; UDP-yelosamine

## Modules complete in this genome
  CMP-Neu5Ac/Neu5Gc biosynthesis, animals, UDP-GlcNAc => CMP-Neu5Ac => CMP-Neu5Gc (M00955)
  GDP-L-Fuc biosynthesis, GDP-Man => GDP-L-Fuc (M01016)

## Related pathways
  Pentose phosphate pathway; Fructose and mannose metabolism; Amino sugar and nucleotide sugar metabolism
